# One carbon pool by folate - Streptomyces hawaiiensis
KEGG pathway shaw00670
Organism: Streptomyces hawaiiensis (Prokaryotes > Bacteria > Actinomycetota > Streptomyces)
Genes are placed on KEGG's reference pathway by orthology. The organism may not use every step.
Only part of this genome's gene assignments is listed here.
Class: Metabolism > Metabolism of cofactors and vitamins

Reactions:
* Tetrahydrofolate <=> 5,10-Methylenetetrahydrofolate. 5,10-Methylenetetrahydrofolate + Glycine + H2O <=> Tetrahydrofolate + L-Serine (R00945, EC 2.1.2.1). Catalysed by glycine hydroxymethyltransferase: CEB94_25425, CEB94_28570.
* 5-Methyltetrahydrofolate <=> Tetrahydrofolate. 5-Methyltetrahydrofolate + L-Homocysteine <=> Tetrahydrofolate + L-Methionine (R00946, EC 2.1.1.13). Catalysed by 5-methyltetrahydrofolate--homocysteine methyltransferase: metH (CEB94_08685).
* Tetrahydrofolate <=> 5,10-Methylenetetrahydrofolate. [Protein]-S8-aminomethyldihydrolipoyllysine + Tetrahydrofolate <=> Dihydrolipoylprotein + 5,10-Methylenetetrahydrofolate + Ammonia (R04125, EC 2.1.2.10). Catalysed by glycine cleavage system T protein (aminomethyltransferase): gcvT (CEB94_28580).
* 5,10-Methylenetetrahydrofolate <=> Tetrahydrofolate. 5,10-Methylenetetrahydrofolate + dUMP + NADPH + H+ <=> Tetrahydrofolate + dTMP + NADP+ (R06613, EC 2.1.1.148). Catalysed by thymidylate synthase (FAD): CEB94_30055.
* 5,10-Methylenetetrahydrofolate => 5-Methyltetrahydrofolate. 5-Methyltetrahydrofolate + NAD+ <=> 5,10-Methylenetetrahydrofolate + NADH + H+ (R07168, EC 1.5.1.54). Catalysed by methylenetetrahydrofolate reductase (NADH): metF (CEB94_11405).
* 5,10-Methenyltetrahydrofolate => Folinic acid. Folinic acid <=> 5,10-Methenyltetrahydrofolate + H2O (R02300, EC 2.1.2.10). Catalysed by glycine cleavage system T protein (aminomethyltransferase): gcvT.
* 10-Formyltetrahydrofolate => Tetrahydrofolate. 10-Formyltetrahydrofolate + H2O <=> Formate + Tetrahydrofolate (R00944, EC 3.5.1.10). Catalysed by formyltetrahydrofolate deformylase: purU (CEB94_18040).

Other genes on the map:
* gcvP (CEB94_07140): glycine cleavage system P protein (glycine dehydrogenase) [K00281; EC 1.4.4.2]
* lpdA (CEB94_11820): dihydrolipoyl dehydrogenase [K00382; EC 1.8.1.4]
* gcvH (CEB94_28575): glycine cleavage system H protein [K02437]

Modules complete in this genome:
* Glycine cleavage system (M00621)
